A KEGG organism pathway
Organism: Archaeoglobus profundus (Prokaryotes > Archaea > Methanobacteriota > Archaeoglobus)
Derived from the reference map by orthology, which does not show that the pathway is active here.

Reactions
- Acetyl-CoA => Acetoacetyl-CoA. 2 Acetyl-CoA <=> CoA + Acetoacetyl-CoA (R00238, EC 2.3.1.9). Catalysed by acetyl-CoA C-acetyltransferase: Arcpr_0145, Arcpr_1086.
- D-Ribulose 1,5-bisphosphate => 2-Phosphoglycolate + 3-Phospho-D-glycerate. D-Ribulose 1,5-bisphosphate + Oxygen <=> 3-Phospho-D-glycerate + 2-Phosphoglycolate (R03140, EC 4.1.1.39). Catalysed by ribulose-bisphosphate carboxylase large chain: Arcpr_1634.
- 2-Phosphoglycolate => Glycolate. 2-Phosphoglycolate + H2O <=> Glycolate + Orthophosphate (R01334, EC 3.1.3.18). Catalysed by phosphoglycolate phosphatase: Arcpr_0814.
- Glycine => L-Serine. 5,10-Methylenetetrahydrofolate + Glycine + H2O <=> Tetrahydrofolate + L-Serine (R00945, EC 2.1.2.1). Catalysed by glycine hydroxymethyltransferase: Arcpr_1587, Arcpr_0687.
- Acetyl-CoA + Oxaloacetate <=> Citrate. Citrate + CoA <=> Acetyl-CoA + H2O + Oxaloacetate (R00351, EC 2.3.3.1, 2.3.3.5). Catalysed by citrate synthase: Arcpr_1122.
- (S)-Malate <=> Oxaloacetate. (S)-Malate + NAD+ <=> Oxaloacetate + NADH + H+ (R00342, EC 1.1.1.37). Catalysed by malate dehydrogenase: Arcpr_0622.
- Formate <=> CO2. Formate + NAD+ <=> H+ + CO2 + NADH (R00519, EC 1.17.1.9). Catalysed by formate dehydrogenase major subunit: Arcpr_0674; formate dehydrogenase iron-sulfur subunit: Arcpr_0675; formate dehydrogenase subunit gamma: Arcpr_0677.
- L-Glutamate => L-Glutamine. ATP + L-Glutamate + Ammonia <=> ADP + Orthophosphate + L-Glutamine (R00253, EC 6.3.1.2). Catalysed by glutamine synthetase: Arcpr_0382.
- D-Glycerate => 2-Phospho-D-glycerate. D-Glycerate + ATP <=> 2-Phospho-D-glycerate + ADP (R08572, EC 2.7.1.165). Catalysed by glycerate 2-kinase: Arcpr_0243.
- Acetate => Acetyl-CoA. ATP + Acetate + CoA <=> AMP + Diphosphate + Acetyl-CoA (R00235, EC 6.2.1.1). Catalysed by acetyl-CoA synthetase: Arcpr_0704, Arcpr_0252.

Compounds on the reference map, across all species
Oxygen; CO2; Ammonia; Pyruvate; Acetyl-CoA; L-Glutamate; 2-Oxoglutarate; Hydrogen peroxide; Acetate; Oxaloacetate; Glycine; Succinate; Glyoxylate; Formate; L-Glutamine; L-Serine; Succinyl-CoA; Propanoyl-CoA; Glycerone phosphate; Butanoyl-CoA; (S)-Malate; Citrate; Glycolate; Hydroxypyruvate; 3-Phospho-D-glycerate; Oxalate; D-Glycerate; Glycolaldehyde; Isocitrate; Oxalyl-CoA; Acetoacetyl-CoA; cis-Aconitate; meso-Tartaric acid; 2-Phospho-D-glycerate; (S)-Methylmalonyl-CoA; Formyl-CoA; Crotonoyl-CoA; Pentanoyl-CoA; (R,R)-Tartaric acid; Dihydroxyfumarate; 2-Phosphoglycolate; 4-Hydroxy-2-oxoglutarate; 2-Hydroxy-3-oxopropanoate; D-Ribulose 1,5-bisphosphate; (R)-Methylmalonyl-CoA; Ethylene glycol; Mesaconate; 3-Ethylmalate; 3-Oxalomalate; 3-Propylmalate; Formyl phosphate; 2-Hydroxy-3-oxoadipate; 2-Hydroxy-3-oxosuccinate; trans-2,3-Epoxysuccinate; (R)-3-Hydroxybutanoyl-CoA; L-threo-3-Methylaspartate; L-Malyl-CoA; L-erythro-3-Methylmalyl-CoA; 2-Methylfumaryl-CoA; N-Formylderivatives; (2S)-Ethylmalonyl-CoA; (2S)-Methylsuccinyl-CoA; (2R)-Ethylmalonyl-CoA; D-Ribulose 1-phosphate

This pathway is Glyoxylate and dicarboxylate metabolism - Archaeoglobus profundus.
KEGG pathway apo00630
Class: Metabolism > Carbohydrate metabolism

Modules complete in this genome
- Pentose bisphosphate pathway (nucleoside degradation), archaea, nucleoside/NMP => 3-PGA/glycerone phosphate (M00968)

Related pathways
- Glycolysis / Gluconeogenesis; Citrate cycle (TCA cycle); Pentose phosphate pathway; Fatty acid degradation; Purine metabolism; Alanine, aspartate and glutamate metabolism; Glycine, serine and threonine metabolism; Pyruvate metabolism; Carbon fixation by Calvin cycle; Vitamin B6 metabolism
